# Cell cycle organisation > mitosis and meiosis > sister chromatid separation > spindle assembly checkpoint machinery > mitotic checkpoint kinase (MPS1)

Organism: Marchantia polymorpha
Source: MapMan bin assignment (PLAZA 5.0)

Genes assigned to this bin (1):
- Mapoly0042s0023

Identifier: 13.3.4.5.6
Parent bin: Cell cycle organisation > mitosis and meiosis > sister chromatid separation > spindle assembly checkpoint machinery
